Aromatic amino acid biosynthesis in Halomonas elongata DSM 2581

Genome GCF_000196875.2 (Gammaproteobacteria); 17 of 23 orthologous groups present.

- AroG1, 3-deoxy-D-arabino-heptulosonate 7-phosphate (DAHP) synthase (COG0722; EC 2.5.1.54): HELO_RS11225 (WP_013332786.1, 359 aa), HELO_RS15225 (WP_013333537.1, 361 aa)
  D-erythrose 4-phosphate + phosphoenolpyruvate + H2O = 7-phospho-2-dehydro-3-deoxy-D-arabino-heptonate + phosphate
- AroB, 3-dehydroquinate synthetase (COG0337; EC 4.2.3.4): HELO_RS15090 (WP_013333510.1, 374 aa)
  7-phospho-2-dehydro-3-deoxy-D-arabino-heptonate = 3-dehydroquinate + phosphate
- AroQ, 3-dehydroquinate dehydratase (COG0757; EC 4.2.1.10): HELO_RS16230 (WP_041602206.1, 146 aa)
  3-dehydroquinate = 3-dehydroshikimate + H2O
- AroE, Shikimate 5-dehydrogenase (COG0169; EC 1.1.1.25): HELO_RS02005 (WP_013331135.1, 270 aa)
  shikimate + NADP(+) = 3-dehydroshikimate + NADPH + H(+)
- AroK, Shikimate kinase (COG0703; EC 2.7.1.71): HELO_RS15095 (WP_013333511.1, 180 aa)
  shikimate + ATP = 3-phosphoshikimate + ADP + H(+)
- AroA, 5-enolpyruvylshikimate-3-phosphate synthase (COG0128; EC 2.5.1.19): HELO_RS09475 (WP_013332474.1, 756 aa)
  3-phosphoshikimate + phosphoenolpyruvate = 5-O-(1-carboxyvinyl)-3-phosphoshikimate + phosphate
- AroC, Chorismate synthase (COG0082; EC 4.2.3.5): HELO_RS13205 (WP_013333153.1, 361 aa)
  5-O-(1-carboxyvinyl)-3-phosphoshikimate = chorismate + phosphate
- PheA, Chorismate mutase (COG1605; EC 5.4.99.5): HELO_RS05820 (WP_013331831.1, 197 aa), HELO_RS09480 (WP_013332475.1, 363 aa)
  chorismate = prephenate
- PheA2, Prephenate dehydratase (COG0077; EC 4.2.1.51): HELO_RS09480 (WP_013332475.1, 363 aa)
  prephenate + H(+) = 3-phenylpyruvate + CO2 + H2O
- TyrA, Prephenate dehydrogenase (COG0287; EC 1.3.1.12): HELO_RS09475 (WP_013332474.1, 756 aa)
  prephenate + NAD(+) = 3-(4-hydroxyphenyl)pyruvate + CO2 + NADH
- TrpE, Anthranilate/para-aminobenzoate synthases component I (COG0147): HELO_RS03940 (WP_013331494.1, 450 aa), HELO_RS13095 (WP_232519598.1, 496 aa)
- PabA, Anthranilate/para-aminobenzoate synthase component II (glutamine amidotransferase) (COG0512): HELO_RS13090 (WP_223248541.1, 196 aa)
- TrpD, Anthranilate phosphoribosyltransferase glycosyltransferase domain (COG0547; EC 2.4.2.18): HELO_RS13085 (WP_013333129.1, 339 aa)
  N-(5-phospho-beta-D-ribosyl)anthranilate + diphosphate = 5-phospho-alpha-D-ribose 1-diphosphate + anthranilate
- TrpF, Phosphoribosylanthranilate isomerase (COG0135; EC 5.3.1.24): HELO_RS06765 (WP_013331993.1, 213 aa)
  N-(5-phospho-beta-D-ribosyl)anthranilate = 1-(2-carboxyphenylamino)-1-deoxy-D-ribulose 5-phosphate
- TrpC, Indole-3-glycerol phosphate synthase (COG0134; EC 4.1.1.48): HELO_RS13080 (WP_013333128.1, 264 aa)
  1-(2-carboxyphenylamino)-1-deoxy-D-ribulose 5-phosphate + H(+) = (1S,2R)-1-C-(indol-3-yl)glycerol 3-phosphate + CO2 + H2O
- TrpA, Tryptophan synthase alpha chain (COG0159; EC 4.2.1.20): HELO_RS06775 (WP_013331995.1, 267 aa), HELO_RS18295 (WP_041602276.1, 272 aa)
  (1S,2R)-1-C-(indol-3-yl)glycerol 3-phosphate + L-serine = D-glyceraldehyde 3-phosphate + L-tryptophan + H2O
- TrpB, Tryptophan synthase beta chain (COG0133; EC 4.2.1.20): HELO_RS06770 (WP_013331994.1, 404 aa), HELO_RS18290 (WP_013334080.1, 410 aa)
  (1S,2R)-1-C-(indol-3-yl)glycerol 3-phosphate + L-serine = D-glyceraldehyde 3-phosphate + L-tryptophan + H2O
Not found in this genome: AroGA (COG2876), AroG2 (COG3200), AroD (COG0710), AroK2 (COG1685), AroH (COG4401), TrpB2 (COG1350)
